MapMan bin: Clade-specific metabolism > Brassicaceae > glucosinolate biosynthesis
Species: Anthoceros agrestis
Database: MapMan bin assignment (PLAZA 5.0)
Identifier: 30.1.1
Parent bin: Clade-specific metabolism > Brassicaceae
Child terms with annotated genes: Clade-specific metabolism > Brassicaceae > glucosinolate biosynthesis > methylthioalkylmalate isomerase heterodimer (2); Clade-specific metabolism > Brassicaceae > glucosinolate biosynthesis > methylthioalkylmalate dehydrogenase (IPMDH) (1); Clade-specific metabolism > Brassicaceae > glucosinolate biosynthesis > gamma-glutamyl peptidase (2)

Clade-specific metabolism > Brassicaceae > glucosinolate biosynthesis > methylthioalkylmalate isomerase heterodimer (2):
AagrBONN_evm.TU.Sc2ySwM_368.2484 AagrBONN_evm.TU.Sc2ySwM_228.3330

Clade-specific metabolism > Brassicaceae > glucosinolate biosynthesis > methylthioalkylmalate dehydrogenase (IPMDH) (1):
- AagrBONN_evm.TU.Sc2ySwM_228.2916

Clade-specific metabolism > Brassicaceae > glucosinolate biosynthesis > gamma-glutamyl peptidase (2):
AagrBONN_evm.TU.Sc2ySwM_117.3927, AagrBONN_evm.TU.Sc2ySwM_228.1222
